N-acetylmuramate degradation in Cetobacterium somerae ATCC BAA-474

Class: Amino-sugar metabolism. Proteins placed by automatic annotation (unreviewed entries).

Member: N-acetylmuramic acid 6-phosphate etherase (EC 4.2.1.126). Genes: murQ (HMPREF0202_00565, U7VCU0)
  N-acetyl-D-muramate 6-phosphate + H2O = N-acetyl-D-glucosamine 6-phosphate + (R)-lactate [RHEA:26410]
